TCA cycle in Spirosoma linguale DSM 74

Genome GCA_000024525.1 (Bacteroidota); 12 of 16 orthologous groups present.

- GltA, Citrate synthase (COG0372; EC 2.3.3.16): Slin_5036 (ADB41013.1, 428 aa)
- AcnA, Aconitase A (COG1048; EC 4.2.1.3): Slin_2025 (ADB38070.1, 755 aa)
- Icd, Isocitrate dehydrogenase (COG0538; EC 1.1.1.42): Slin_4767 (ADB40745.1, 405 aa)
- LeuB, Isocitrate dehydrogenase (COG0473; EC 1.1.1.42): Slin_3335 (ADB39345.1, 482 aa), Slin_4313 (ADB40295.1, 456 aa), Slin_5898 (ADB41861.1, 358 aa)
- SucA, 2-oxoglutarate dehydrogenase complex, dehydrogenase (E1) component (COG0567; EC 1.2.4.2): Slin_5027 (ADB41004.1, 932 aa)
- SucD, Succinyl-CoA synthetase, alpha subunit (COG0074; EC 6.2.1.5): Slin_3229 (ADB39240.1, 291 aa)
- SucC, Succinyl-CoA synthetase, beta subunit (COG0045; EC 6.2.1.5): Slin_0981 (ADB37032.1, 405 aa)
- SdhA, Succinate dehydrogenase, flavoprotein subunit (COG1053; EC 1.3.5.1): Slin_5010 (ADB40987.1, 645 aa)
- SdhB/FrdB, Succinate dehydrogenase, Fe-S protein subunit (COG0479; EC 1.3.5.1): Slin_5009 (ADB40986.1, 252 aa), Slin_5294 (ADB41263.1, 246 aa)
- FumC, Fumarase hydratase, class II (COG0114; EC 4.2.1.2): Slin_2694 (ADB38710.1, 466 aa)
- Mdh, Malate dehydrogenase (COG0039; EC 1.1.1.37): Slin_4496 (ADB40476.1, 313 aa)
- AllD, Malate dehydrogenase (COG2055; EC 1.1.1.37): Slin_0235 (ADB36300.1, 355 aa)
Not found in this genome: AcnB (COG1049), IcdM (COG2838), TtdA (COG1951), FumA (COG1838)
